Organism: Brachyspira pilosicoli P43/6/78. Proteins placed by automatic annotation (unreviewed entries).

Sub-pathway: riboflavin from 2-hydroxy-3-oxobutyl phosphate and 5-amino-6-(D-ribitylamino)uracil
Step 1 of 2: 6,7-dimethyl-8-ribityllumazine synthase (EC 2.5.1.78). Genes: ribH (BPP43_07935, A0A3B6VLM1)
  (2S)-2-hydroxy-3-oxobutyl phosphate + 5-amino-6-(D-ribitylamino)uracil = 6,7-dimethyl-8-(1-D-ribityl)lumazine + phosphate + 2 H2O + H(+) [RHEA:26152]

Pathway: riboflavin biosynthesis (cofactor biosynthesis) in Brachyspira pilosicoli P43/6/78.
